# A0A8I5ZSP3
Organism: Rattus norvegicus (translated from human by orthology)
Identifier: A0A8I5ZSP3

Regulation collected from pathway and interaction resources:
Akt1 (RAC-alpha serine/threonine-protein kinase) activates A0A8I5ZSP3 [ACSN, Wang; PMID 10722653, 10949026, 11715018, 11756412, 11923280, 15169778, 15808505, 16697215, 17052453, 17680028, 18372248, 18570873, 18636226, 20138985, 20214616, 20398329, 20832730, 9812896]
Raf1 activates A0A8I5ZSP3 [HINT, HPRD, IntAct, Lit-BM-17, PhosphoPoint, SPIKE, Wang; PMID 25852190, 32707033, 35271311, 36931259, 37045861, 7644510, 15459208, 8702721, 11697890, 16041367, 16093354, 17979178, 19608861, 16189514]
A0A8I6B409 acts on A0A8I5ZSP3 [ACSN, HPRD, Lit-BM-17, SPIKE; PMID 11796223, 14741051, 15036616, 17593948, 18235236, 19136967, 19608982, 2550447, 10088721, 16189514]
Calm1 (Calmodulin-1) acts on A0A8I5ZSP3 [ACSN, HPRD, Lit-BM-17, SPIKE; PMID 11796223, 14741051, 15036616, 17593948, 18235236, 19136967, 19608982, 2550447, 10088721, 16189514]
Calm2 acts on A0A8I5ZSP3 [ACSN, HPRD, Lit-BM-17, SPIKE; PMID 11796223, 14741051, 15036616, 17593948, 18235236, 19136967, 19608982, 2550447, 10088721, 16189514]
Calm2-ps2 acts on A0A8I5ZSP3 [ACSN, HPRD, Lit-BM-17, SPIKE; PMID 11796223, 14741051, 15036616, 17593948, 18235236, 19136967, 19608982, 2550447, 10088721, 16189514]
Ywhab (14-3-3 protein beta/alpha) activates A0A8I5ZSP3 [DIP, HINT, HPRD, IntAct, Lit-BM-17, SPIKE, Wang; PMID 17085597, 24255178, 30135474, 33961781, 35271311, 36931259, 37336883, 12507503, 20936779, 17979178]
Ywhaz (14-3-3 protein zeta/delta) activates A0A8I5ZSP3 [DOMINO, HINT, HPRD, IntAct, Lit-BM-17, SPIKE, Wang; PMID 16376338, 26496610, 33961781, 35271311, 36931259, 21988832, 17979178, 19766566, 20618440, 20936779]
Igf1r (Insulin-like growth factor 1 receptor) activates A0A8I5ZSP3 [ACSN, DOMINO, HPRD, IntAct, Lit-BM-17, PhosphoPoint, SPIKE; PMID 10826997, 12175651, 12444011, 12767520, 16931767, 19030972, 21540285, 9111084, 36931259]
Ywhaq (14-3-3 protein theta) activates A0A8I5ZSP3 [DIP, HINT, InnateDB, IntAct, Lit-BM-17, SPIKE, Wang; PMID 17085597, 33961781, 35271311, 36931259, 21827211, 20936779, 21988832, 17979178, 20618440]
A0A0G2K2B8 activates A0A8I5ZSP3 [HINT, HPRD, IntAct, Lit-BM-17, SPIKE, Wang; PMID 26496610, 33961781, 35271311, 36931259, 12507503, 7615088, 20936779, 17979178]
Ywhag (14-3-3 protein gamma) activates A0A8I5ZSP3 [DIP, HINT, HPRD, IntAct, Lit-BM-17, SPIKE, Wang; PMID 17085597, 33961781, 35271311, 36931259, 12507503, 20936779, 21988832, 17979178]
A0A0G2K8Y1 acts on A0A8I5ZSP3 [CancerCellMap, HINT, HPRD, IntAct, Lit-BM-17, NetPath, PhosphoPoint, SPIKE, Wang; PMID 14743216, 12392720, 16407301, 35271311, 36931259, 9452471, 16189514]
Tp53 (Cellular tumor antigen p53) acts on A0A8I5ZSP3 [ACSN, Lit-BM-17; PMID 20066118, 20182602, 20457558, 21340684, 6396087, 18812399, 23443559]
Cdk16 acts on A0A8I5ZSP3 [HINT, HPRD, IntAct, PhosphoPoint, SPIKE; PMID 25852190, 32707033, 35271311, 12154078, 36931259, 16189514]
A6J2Q3 acts on A0A8I5ZSP3 [HINT, HPRD, IntAct, PhosphoPoint; PMID 26496610, 32707033, 35271311, 9452471, 36931259]
Casp3 (Caspase-3) acts on A0A8I5ZSP3 [ACSN, HPRD, SPIKE; PMID 12426317, 12657644, 15071501, 16189514]
Map3k1 acts on A0A8I5ZSP3 [HINT, IntAct, PhosphoPoint, SPIKE; PMID 14743216, 35271311, 9452471, 17145710]
Bcr (Breakpoint cluster region protein) acts on A0A8I5ZSP3 [HINT, HPRD, PhosphoPoint; PMID 35271311, 36931259, 16045749]
Dyrk1a acts on A0A8I5ZSP3 [DOMINO, HINT, HPRD, IntAct, PhosphoPoint, SPIKE; PMID 15369779, 36931259, 36950384]
Map3k5 acts on A0A8I5ZSP3 [HINT, HPRD, IntAct, PhosphoPoint, SPIKE; PMID 15023544, 35271311, 17145710]
Ripk3 acts on A0A8I5ZSP3 [PhosphoPoint, SPIKE; PMID 14743216, 17145710]
Src (Proto-oncogene tyrosine-protein kinase Src) acts on A0A8I5ZSP3 [HPRD, PhosphoPoint, SPIKE; PMID 8702721, 16189514]
A6IH00 activates A0A8I5ZSP3 [InnateDB, PhosphoNetworks, Wang; PMID 20462248]
A6ISX9 activates A0A8I5ZSP3 [IntAct, Wang; PMID 36931259]
Atg9a activates A0A8I5ZSP3 [SIGNOR; PMID 25266655]
Cdk11b acts on A0A8I5ZSP3 [HPRD, PhosphoPoint; PMID 15883043]
Map3k10 (Mitogen-activated protein kinase kinase kinase 10) acts on A0A8I5ZSP3 [HPRD, PhosphoPoint; PMID 9427749]
Mapk8 activates A0A8I5ZSP3 [ACSN, Wang; PMID 15071501]
Plk2 acts on A0A8I5ZSP3 [PhosphoSite, iPTMnet; PMID 22828320]
Sfnl1 activates A0A8I5ZSP3 [IntAct, Wang; PMID 36931259]
Signalling regulators without a cited paper, each activates A0A8I5ZSP3: A0A8I6AVF8, A0A8I6GCP2, Csnk1d, Csnk1e, Csnk1g1, Csnk1g2, Csnk1g3, Hras, Nras, Plk1, Ppp2ca, Ppp2cal1, Ppp2r1a, Prkca, Tyk2 [Wang]; Prkaca, Rps6kb1 [PhosphoNetworks, Wang]
Signalling regulators without a cited paper, each inhibits A0A8I5ZSP3: F7EW79, Mapk1, Mapk3, Ppp2r2b [Wang]
Signalling regulators without a cited paper, each acts on A0A8I5ZSP3: Plk3 [PhosphoSite, iPTMnet]
Ppard induces transcription of A0A8I5ZSP3 [ExTRI, GEREDB, NTNU.Curated, PAZAR, TFactS; PMID 17303761, 17409426, 18678619, 16645156]
A0A0G2JSI8 regulates transcription of A0A8I5ZSP3 [HTRIdb; PMID 20610535]
Binding partners, no direction known: A0A0G2K920 [SPIKE; PMID 20936779]; A0A8I5ZSP3 [DIP, HINT, IntAct, NetPath; PMID 17085597, 34111400, 37336884, 38605029, 20936779, 19996099]; A0A8I6AL23 [HPRD, Lit-BM-17; PMID 8702721, 21988832]; A0A8I6AVK6 [IntAct, SPIKE, Wang; PMID 36931259, 17145710]; A6HML6 [HINT, IntAct, SPIKE; PMID 35271311, 20936779]; A6HPB6 [HINT, IntAct; PMID 32707033, 33961781, 36931259]; A6HPZ0 [BioGRID, HINT, IntAct; PMID 25675982, 25485838, 35271311, 36931259]; A6HQC8 [DIP, DOMINO, HINT, HPRD, IntAct, LMPID, Lit-BM-17, SPIKE, Wang; PMID 7644510, 15173315, 10713667, 35271311, 12871587, 36931259, 20801879]; A6I3C9 [DIP, DOMINO, HINT, HPRD, IntAct, Lit-BM-17, SPIKE; PMID 7644510, 14559997, 35271311, 16189514]; A6I3J5 [DOMINO, HINT, IntAct, Lit-BM-17; PMID 16260042, 33961781]; A6IFX6 [HINT, IntAct; PMID 35271311, 36931259]; A6IWQ8 [HINT, HPRD; PMID 36931259, 9312143]; A6J9J0 [HINT, IntAct; PMID 33961781, 35271311, 36931259]; A6JI64 [SPIKE; PMID 20936779]; A6JP69 [SPIKE; PMID 20936779]; A6JQK2 [HINT, IntAct, SPIKE; PMID 35271311, 20936779]; A6JW94 [DOMINO, HINT, HPRD, IntAct, LMPID, Lit-BM-17, SPIKE; PMID 9111084, 9312143, 36931259]; A6K6Z2 [HINT, IntAct; PMID 20562859, 35271311, 35874228, 36931259]; A6KEQ6 [SPIKE; PMID 20936779]; Abl1 [HINT, HPRD, IntAct, SPIKE; PMID 15696159, 25852190, 35271311, 36931259, 17145710]; Ablim1 [HINT, IntAct; PMID 35271311, 36931259]; Adrm1 [DOMINO, SPIKE; PMID 16990800]; Atxn1 [DOMINO, HINT, HPRD, InnateDB, IntAct, LMPID, Lit-BM-17, SPIKE; PMID 12757707, 35271311, 23275563, 32814053, 20037628, 16713569]; Bad [HINT, HPRD, IntAct, Lit-BM-17, SPIKE; PMID 11697890, 33961781, 36931259, 9369453, 20936779, 21988832, 17979178, 16189514]; Baiap2 [HINT, IntAct; PMID 35271311, 36931259]; Bex3 [HPRD, KEGG, SPIKE; PMID 11278287, 16189514]; Cap2 [SPIKE; PMID 20936779]; Cbl [HINT, IntAct; PMID 35271311, 36931259, 11697890]; Cdc25c [BioGRID, HINT, IntAct, Wang; PMID 10330186, 19331823, 27880917, 35271311, 36931259]; Cdk14 [HINT, HPRD, IntAct, Lit-BM-17, SPIKE; PMID 16775625, 36931259, 17145710]
Binding partners, no direction known: Cdk18 [HINT, IntAct; PMID 35271311, 36931259]; Cep95 [HINT, IntAct, SPIKE; PMID 35271311, 20936779]; Chaf1a [HINT, IntAct, SPIKE; PMID 35271311, 20936779]; Clasp1 [HINT, IntAct, Wang; PMID 35271311, 36931259]; Crtc1 [HINT, IntAct; PMID 35271311, 36931259]; Exo1 [HINT, Lit-BM-17; PMID 21533173, 22222486, 35271311]; Fam13b [SPIKE; PMID 20936779]; Foxo1 [HINT, IntAct, Wang; PMID 35271311, 36931259]; Gprin2 [HPRD, SPIKE; PMID 16189514]; Grap2 [HPRD, SPIKE; PMID 16189514]; Hdac4 [HINT, HPRD, HuRI, InnateDB, IntAct, LMPID, Lit-BM-17, SPIKE; PMID 11114197, 11486037, 11504882, 17470459, 18045992, 23752268, 35271311, 20936779, 36931259, 10869435, 17979178, 19608861]; Hdac5 [HINT, HPRD, IntAct; PMID 10737771, 10869435, 11114197, 23752268, 35271311]; Hdac9 [BioGRID, Lit-BM-17, SPIKE; PMID 15166223, 20936779]; Hsf1 [HINT, HPRD; PMID 12917326, 15364926]; Hsp90aa1 [HINT, InnateDB, Wang; PMID 20462248, 31273033]; Kcnh2 [HPRD, Lit-BM-17; PMID 11953308]; Kiaa0232 [SPIKE; PMID 20936779]; Kiaa0930 [HINT, IntAct; PMID 33961781, 35271311, 36931259]; Kif1b [HINT, IntAct; PMID 35271311, 36931259]; Kif1c [HINT, HPRD, IntAct, Lit-BM-17, SPIKE; PMID 30217970, 35271311, 36931259, 10559254, 21988832, 17979178, 19608861, 16189514]; Klc2 [HINT, IntAct; PMID 35271311, 36931259]; Klc3 [HINT, IntAct; PMID 33961781, 35271311, 36931259]; Klc4 [HINT, IntAct; PMID 30217970, 35271311, 36931259]; Krt18 [HPRD, SPIKE; PMID 9524113, 16189514]; Krt18 [HPRD, SPIKE; PMID 9524113, 16189514]; Larp1 [HINT, IntAct; PMID 35271311, 36931259]; Lrrk2 [HINT, IntAct; PMID 20642453, 23075850]; Mark2 [HINT, SPIKE; PMID 32707033, 35271311, 36931259, 17145710]; Mark3 [HINT, IntAct, SPIKE; PMID 32707033, 35271311, 36931259, 17145710]; Mdm4 [HINT, HPRD, IntAct, LMPID, SPIKE; PMID 16227609, 16511560, 18356162, 16511572, 36931259, 16943424]
Binding partners, no direction known: Msl2 [SPIKE; PMID 20936779]; Mt-co2 [SPIKE; PMID 20936779]; Myh10 [SPIKE; PMID 20936779]; Nde1 [HINT, Wang; PMID 25332407, 35271311]; Nedd4l [HINT, IntAct; PMID 35271311, 36931259]; Pak4 [HINT, IntAct; PMID 29100370, 32707033, 35271311, 36931259]; Pcm1 [HINT, Wang; PMID 26616734, 30217970, 36931259]; Ppfibp1 [HINT, IntAct; PMID 35271311, 36931259]; Prkcg [HPRD, SPIKE; PMID 15459208]; Rab11fip2 [HINT, HuRI, IntAct; PMID 35271311, 32296183]; Rap1gap2 [SPIKE; PMID 20936779]; Rasal3 [SPIKE; PMID 20936779]; Rictor [HINT, IntAct; PMID 19935711, 35271311]; Rin1 [HINT, HPRD, IntAct, SPIKE; PMID 11784866, 33961781, 9144171, 16189514]; Sik3 [HINT, Wang; PMID 35271311, 36931259]; Slc8a1 [HPRD, LMPID; PMID 16679322]; Sorbs2 [HINT, HPRD, SPIKE; PMID 36931259, 16189514, 17145710]; Tbc1d4 [HINT, IntAct; PMID 33961781, 35271311, 36931259]; Tesk2 [HINT, IntAct; PMID 32707033, 35271311, 36931259]; Tfdp2 [HPRD, SPIKE; PMID 16482218]; Tfeb [HINT, IntAct; PMID 33961781, 35271311, 36931259]; Tgfb1 [HPRD, SPIKE; PMID 11172812, 16189514]; Tsc2 [HINT, HPRD, InnateDB, IntAct, SPIKE; PMID 12438239, 16636147, 35271311]; Tubb4b [InnateDB, Wang; PMID 20462248]; Tubb5 [InnateDB, Wang; PMID 20462248]; Wnk1 [HINT, IntAct, SPIKE; PMID 35271311, 20936779, 36931259]; Wwtr1 [BioGRID, HINT, HPRD, IntAct, Lit-BM-17, SPIKE; PMID 25961935, 16099986, 18227151, 33961781, 11118213, 20936779, 21189257, 16189514]; Yap1 [HINT, IntAct; PMID 24255178, 24366813, 25751139, 35271311, 36931259]; Zfp839 [SPIKE; PMID 20936779]